EMBL GEMs Anoxybacillus gonensis G2: NAD Metabolism
Organism: Anoxybacillus gonensis G2
6 reactions and 4 genes.
The model file names no subsystems; reactions are grouped by the subsystem or pathway that their identifiers have in BiGG, VMH, KEGG or MetaCyc, so a group may be only a fragment of its pathway.

reaction | equation | compartment | EC | gene rule | PMID
Nicotinate-mononucleotide adenylyltransferase | ATP + Deamino-NAD+ + L-Glutamine + H2O => AMP + L-Glutamate + H+ + NAD+ + Diphosphate | cytosol | 6.3.5.1 | WP_009361716.1 | -
Nicotinamide ribonucleotide phosphohydrolase | H2O + NMN => Phosphate + N Ribosylnicotinamide C11H15N2O5 | cytosol | 3.1.3.5 | WP_035066102.1 | -
Purine nucleoside phosphorylase | Phosphate + N Ribosylnicotinamide C11H15N2O5 <=> H+ + Nicotinamide + Alpha-D-Ribose 1-phosphate | cytosol | 2.4.2.1 | WP_009361276.1 or WP_009373811.1 | -
Nucleotide phosphatase | H+ + Nicotinate + Alpha-D-Ribose 1-phosphate => Phosphate + Nicotinate D-ribonucleoside | cytosol | 2.4.2.1 | - | -
Nicotinate D-ribonucleotide synthase (ATP) | ATP + Nicotinate D-ribonucleoside => ADP + H+ + Nicotinate D-ribonucleotide | cytosol | 2.7.1.173 | WP_035066102.1 | -
5'-nucleotidase | H2O + Nicotinate D-ribonucleotide => Phosphate + Nicotinate D-ribonucleoside | cytosol | 3.1.3.5 | WP_035066102.1 | -

Genes: WP_009361716.1, WP_035066102.1, WP_009361276.1, WP_009373811.1